Glutathione biosynthesis in Ferruginivarius sediminum

Class: Sulfur metabolism. Proteins placed by automatic annotation (unreviewed entries).

Sub-pathway: glutathione from L-cysteine and L-glutamate
Step 2 of 2: glutathione synthase (EC 6.3.2.3). Genes: gshB (DRB17_04935, A0A369TCT1)
  gamma-L-glutamyl-L-cysteine + glycine + ATP = glutathione + ADP + phosphate + H(+) [RHEA:13557]
